# Starch and sucrose metabolism - Bacillus aerius
KEGG pathway baei00500
Organism: Bacillus aerius (Prokaryotes > Bacteria > Bacilli > Bacillus)
Derived from the reference map by orthology, which does not show that the pathway is active here.
Class: Metabolism > Carbohydrate metabolism

## Reactions
* D-Glucose 1-phosphate => UDP-glucose. UTP + D-Glucose 1-phosphate <=> Diphosphate + UDP-glucose (R00289, EC 2.7.7.9). Catalysed by UTP--glucose-1-phosphate uridylyltransferase: galU (RE735_03030), galU (RE735_10665).
* D-Glucose 1-phosphate <=> D-Glucose 6-phosphate (R08639, EC 5.4.2.2). Catalysed by phosphoglucomutase: RE735_14790.
* D-Glucose 1-phosphate => CDP-glucose. CTP + D-Glucose 1-phosphate <=> Diphosphate + CDP-glucose (R00956, EC 2.7.7.33). Catalysed by glucose-1-phosphate cytidylyltransferase: rfbF (RE735_15820).
* D-Glucose => D-Glucose 6-phosphate. ATP + D-Glucose <=> ADP + D-Glucose 6-phosphate (R00299, EC 2.7.1.2). Catalysed by glucokinase: RE735_08620.
* D-Glucose 6-phosphate <=> D-Fructose 6-phosphate (R00771, EC 5.3.1.9). Catalysed by glucose-6-phosphate isomerase: RE735_04870.
* alpha,alpha-Trehalose => alpha,alpha'-Trehalose 6-phosphate. alpha,alpha-Trehalose + Protein N(pi)-phospho-L-histidine <=> alpha,alpha'-Trehalose 6-phosphate + Protein histidine (R02780, EC 2.7.1.201). Catalysed by sugar PTS system EIIA component: RE735_09935.
* Cellobiose => 6-Phospho-beta-D-glucosyl-(1,4)-D-glucose. Protein N(pi)-phospho-L-histidine + Cellobiose <=> Protein histidine + 6-Phospho-beta-D-glucosyl-(1,4)-D-glucose (R11172, EC 2.7.1.205). Catalysed by cellobiose PTS system EIIA component: RE735_01650, RE735_01760, RE735_09110; cellobiose PTS system EIIB component: RE735_01645, RE735_01750, RE735_09105; cellobiose PTS system EIIC component: RE735_01630, celB (RE735_01755), celB (RE735_09115).
* 6-Phospho-beta-D-glucosyl-(1,4)-D-glucose => D-Glucose 6-phosphate + D-Glucose. 6-Phospho-beta-D-glucosyl-(1,4)-D-glucose + H2O <=> D-Glucose + D-Glucose 6-phosphate (R00839, EC 3.2.1.86). Catalysed by 6-phospho-beta-glucosidase: RE735_01765, RE735_15870; 6-phospho-beta-glucosidase: bglA (RE735_01085), RE735_01185, RE735_01515, RE735_01640, RE735_09120, RE735_17755.
* Cellulose => Cellodextrin. Cellulose + H2O <=> Cellulose + Cellodextrin (R11307, EC 3.2.1.4). Catalysed by endoglucanase: RE735_11545.
* Cellodextrin <=> Cellobiose (R11308, EC 3.2.1.4). Catalysed by endoglucanase: RE735_11545.
* Maltose => Maltose 6'-phosphate. Protein N(pi)-phospho-L-histidine + Maltose <=> Protein histidine + Maltose 6'-phosphate (R04111, EC 2.7.1.208). Catalysed by sugar PTS system EIIA component: RE735_09935.
* Sucrose => D-Glucose + D-Fructose. Sucrose + H2O <=> D-Fructose + D-Glucose (R00801, EC 3.2.1.26). Catalysed by beta-fructofuranosidase: RE735_02020.
* D-Fructose => D-Fructose 6-phosphate. ATP + D-Fructose <=> ADP + D-Fructose 6-phosphate (R00760, EC 2.7.1.4). Catalysed by fructokinase: RE735_03980, RE735_17730.
* Sucrose => Sucrose 6-phosphate. Sucrose + Protein N(pi)-phospho-L-histidine <=> Sucrose 6-phosphate + Protein histidine (R00811, EC 2.7.1.211). Catalysed by sucrose PTS system EIIBCA or EIIBC component: RE735_02015, RE735_18075.
* Sucrose 6-phosphate => D-Fructose + D-Glucose 6-phosphate. Sucrose 6-phosphate + H2O <=> D-Fructose + D-Glucose 6-phosphate (R03921, EC 3.2.1.26). Catalysed by beta-fructofuranosidase: RE735_02020.
